Glycerophospholipid metabolism - Yersinia alsatica
KEGG pathway yas00564
Organism: Yersinia alsatica (Prokaryotes > Bacteria > Enterobacteria > Yersinia)
The steps and any description are KEGG's general ones. This genome's genes are matched to them by orthology.
Class: Metabolism > Lipid metabolism

Phosphatidylethanolamine (PE) biosynthesis, PA => PS => PE (module M00093, complete in this genome):
1) Phosphatidate => CDP-diacylglycerol. CTP + Phosphatidate <=> Diphosphate + CDP-diacylglycerol (R01799, EC 2.7.7.41). Catalysed by phosphatidate cytidylyltransferase: cdsA (N0H69_07880), N0H69_16595.
2) CDP-diacylglycerol => Phosphatidylserine. CDP-diacylglycerol + L-Serine <=> CMP + Phosphatidylserine (R01800, EC 2.7.8.8). Catalysed by CDP-diacylglycerol---serine O-phosphatidyltransferase: pssA (N0H69_20335).
3) Phosphatidylserine => Phosphatidylethanolamine. Phosphatidylserine <=> Phosphatidylethanolamine + CO2 (R02055, EC 4.1.1.65). Catalysed by phosphatidylserine decarboxylase: asd (N0H69_01955).

Further reactions:
1,2-Diacyl-sn-glycerol => Phosphatidate. ATP + 1,2-Diacyl-sn-glycerol <=> ADP + Phosphatidate (R02240, EC 2.7.1.107). Catalysed by diacylglycerol kinase (ATP): N0H69_04910.
Phosphatidylcholine => 1-Acyl-sn-glycero-3-phosphocholine. Phosphatidylcholine + H2O <=> 1-Acyl-sn-glycero-3-phosphocholine + Fatty acid (R01315, EC 3.1.1.4). Catalysed by phospholipase A1/A2: pldA (N0H69_20895).
Phosphatidylcholine => 2-Acyl-sn-glycero-3-phosphocholine. Phosphatidylcholine + H2O <=> 2-Acyl-sn-glycero-3-phosphocholine + Fatty acid (R01316, EC 3.1.1.32). Catalysed by phospholipase A1/A2: pldA.
sn-Glycero-3-phosphocholine => sn-Glycerol 3-phosphate + Choline. sn-Glycero-3-phosphocholine + H2O <=> Choline + sn-Glycerol 3-phosphate (R01030, EC 3.1.4.46). Catalysed by glycerophosphoryl diester phosphodiesterase: ugpQ (N0H69_20690), glpQ (N0H69_20865).
sn-Glycerol 3-phosphate <=> Glycerone phosphate. sn-Glycerol 3-phosphate + NAD+ <=> Glycerone phosphate + NADH + H+ (R00842, EC 1.1.1.94). Catalysed by glycerol-3-phosphate dehydrogenase (NAD(P)+): gpsA (N0H69_21520).
1-Acyl-sn-glycerol 3-phosphate => Phosphatidate. Phosphatidate + CoA <=> 1-Acyl-sn-glycerol 3-phosphate + Acyl-CoA (R02241, EC 2.3.1.51). Catalysed by 1-acyl-sn-glycerol-3-phosphate acyltransferase: N0H69_06175.
sn-Glycerol 3-phosphate <=> Glycerone phosphate. sn-Glycerol 3-phosphate + NADP+ <=> Glycerone phosphate + NADPH + H+ (R00844, EC 1.1.1.94). Catalysed by glycerol-3-phosphate dehydrogenase (NAD(P)+): gpsA.
sn-Glycerol 3-phosphate <=> Glycerone phosphate. sn-Glycerol 3-phosphate + FAD <=> Glycerone phosphate + FADH2 (R00848, EC 1.1.5.3). Catalysed by glycerol-3-phosphate dehydrogenase: glpD (N0H69_00825), glpA (N0H69_20850); glycerol-3-phosphate dehydrogenase subunit B: glpB (N0H69_20845); glycerol-3-phosphate dehydrogenase subunit C: glpC (N0H69_20840).
sn-Glycerol 3-phosphate => 1-Acyl-sn-glycerol 3-phosphate. sn-Glycerol 3-phosphate + Acyl-CoA <=> 1-Acyl-sn-glycerol 3-phosphate + CoA (R00851, EC 2.3.1.15). Catalysed by glycerol-3-phosphate O-acyltransferase: plsB (N0H69_04905).
sn-Glycerol 3-phosphate => 1-Acyl-sn-glycerol 3-phosphate. Acyl phosphate + sn-Glycerol 3-phosphate <=> 1-Acyl-sn-glycerol 3-phosphate + Orthophosphate (R12241, EC 2.3.1.275). Catalysed by acyl phosphate:glycerol-3-phosphate acyltransferase: plsY (N0H69_06020).
Phosphatidylserine => 2-Acyl-sn-glycero-3-phosphoserine. Phosphatidylserine + H2O <=> 2-Acyl-sn-glycero-3-phosphoserine + Fatty acid (R04034, EC 3.1.1.32). Catalysed by phospholipase A1/A2: pldA.
Ethanolamine <=> Acetaldehyde. Ethanolamine <=> Acetaldehyde + Ammonia (R00749, EC 4.3.1.7). Catalysed by ethanolamine ammonia-lyase large subunit: N0H69_06735; ethanolamine ammonia-lyase small subunit: eutC (N0H69_06740).
Phosphatidylethanolamine => 1-Acyl-sn-glycero-3-phosphoethanolamine. Phosphatidylethanolamine + H2O <=> 1-Acyl-sn-glycero-3-phosphoethanolamine + Fatty acid (R02053, EC 3.1.1.4). Catalysed by phospholipase A1/A2: pldA.
sn-Glycero-3-phosphoethanolamine => Ethanolamine + sn-Glycerol 3-phosphate. sn-Glycero-3-phosphoethanolamine + H2O <=> Ethanolamine + sn-Glycerol 3-phosphate (R01470, EC 3.1.4.46). Catalysed by glycerophosphoryl diester phosphodiesterase: ugpQ, glpQ.
Phosphatidylethanolamine => 2-Acyl-sn-glycero-3-phosphoethanolamine. Phosphatidylethanolamine + H2O <=> 2-Acyl-sn-glycero-3-phosphoethanolamine + Fatty acid (R02054, EC 3.1.1.32). Catalysed by phospholipase A1/A2: pldA.
2-Acyl-sn-glycero-3-phosphoethanolamine => Phosphatidylethanolamine. Acyl-[acyl-carrier protein] + 2-Acyl-sn-glycero-3-phosphoethanolamine <=> Acyl-carrier protein + Phosphatidylethanolamine (R04864, EC 2.3.1.40). Catalysed by acyl-[acyl-carrier-protein]-phospholipid O-acyltransferase / long-chain-fatty-acid--[acyl-carrier-protein] ligase: aas (N0H69_07645).
CDP-diacylglycerol => Phosphatidate. CDP-diacylglycerol + H2O <=> CMP + Phosphatidate (R01797, EC 3.6.1.26). Catalysed by CDP-diacylglycerol pyrophosphatase: N0H69_00590.
CDP-diacylglycerol => Phosphatidylglycerophosphate. CDP-diacylglycerol + sn-Glycerol 3-phosphate <=> CMP + Phosphatidylglycerophosphate (R01801, EC 2.7.8.5). Catalysed by CDP-diacylglycerol---glycerol-3-phosphate 3-phosphatidyltransferase: pgsA (N0H69_16020).
Phosphatidylglycerophosphate => Phosphatidylglycerol. Phosphatidylglycerophosphate + H2O <=> Phosphatidylglycerol + Orthophosphate (R02029, EC 3.1.3.27). Catalysed by phosphatidylglycerophosphatase A: pgpA (N0H69_19840); phosphatidylglycerophosphatase B: pgpB (N0H69_14560); phosphatidylglycerophosphatase C: yfhb (N0H69_08610).
Phosphatidylglycerol => Cardiolipin. 2 Phosphatidylglycerol <=> Cardiolipin + Glycerol (R07390, EC 2.7.8.-). Catalysed by cardiolipin synthase A/B: cls (N0H69_14770).

Other genes on the map:
pldB (N0H69_20875): lysophospholipase L2 [K01048; EC 3.1.1.5]

Modules complete in this genome:
Phosphatidylethanolamine (PE) biosynthesis, PA => PS => PE (M00093)
